Organism: Helianthus annuus
Source: MapMan bin assignment (PLAZA 5.0)

Genes assigned to this bin (3):
- HanXRQChr01g0010601
- HanXRQChr09g0246861
- HanXRQChr13g0390541

MapMan bin: Redox homeostasis > thiol-based redox regulation > thioredoxin activities > plastidial thioredoxin (WCRKC)
Identifier: 10.4.3.9
Parent bin: Redox homeostasis > thiol-based redox regulation > thioredoxin activities
